Lipoprotein biosynthesis (signal peptide cleavage) in Martinezella lusitana

Class: Protein modification. Proteins placed by automatic annotation (unreviewed entries).

Other members. Genes: lspA (GA0061101_108127, A0A1C3W3L9), lspA (GR212_02560, A0A6L9U1W8), lspA (GGD46_003765, A0A7X0ISZ1)
